Fatty acid beta-oxidation in Haloarcula marismortui ATCC 43049

Class: Lipid metabolism. Proteins placed by automatic annotation (unreviewed entries).

Other members. Genes: hbd2 (rrnAC1982, Q5V0V6), hbd1 (rrnAC1083, Q5V357)
